A KEGG organism pathway
Organism: Vagococcus carniphilus (Prokaryotes > Bacteria > Bacilli > Vagococcus)
Projected from a reference pathway through KEGG orthologs, so not all of it need apply to this organism.

Reaction sequence 1:
(1) Acetyl-[acyl-carrier protein] + Malonyl-[acyl-carrier protein] => Acetoacetyl-[acp]. Acetyl-[acyl-carrier protein] + Malonyl-[acyl-carrier protein] <=> Acetoacetyl-[acp] + CO2 + Acyl-carrier protein (R04355, EC 2.3.1.179). Catalysed by 3-oxoacyl-[acyl-carrier-protein] synthase II: fabF (H9L18_09135).
(2) Acetoacetyl-[acp] <=> (3R)-3-Hydroxybutanoyl-[acyl-carrier protein]. (3R)-3-Hydroxybutanoyl-[acyl-carrier protein] + NADP+ <=> Acetoacetyl-[acp] + NADPH + H+ (R04533, EC 1.1.1.100). Catalysed by 3-oxoacyl-[acyl-carrier protein] reductase: fabG (H9L18_09140).
(3) (3R)-3-Hydroxybutanoyl-[acyl-carrier protein] <=> But-2-enoyl-[acyl-carrier protein]. (3R)-3-Hydroxybutanoyl-[acyl-carrier protein] <=> But-2-enoyl-[acyl-carrier protein] + H2O (R04428, EC 4.2.1.59). Catalysed by 3-hydroxyacyl-[acyl-carrier-protein] dehydratase: fabZ (H9L18_09125).
(4) But-2-enoyl-[acyl-carrier protein] <=> Butyryl-[acp]. Butyryl-[acp] + NAD+ <=> But-2-enoyl-[acyl-carrier protein] + NADH + H+ (R04429, EC 1.3.1.9). Catalysed by enoyl-[acyl-carrier protein] reductase / trans-2-enoyl-CoA reductase (NAD+): H9L18_06300; enoyl-[acyl-carrier protein] reductase II: H9L18_01560, fabK (H9L18_09150).
(5) Butyryl-[acp] + Malonyl-[acyl-carrier protein] => 3-Oxohexanoyl-[acp]. Butyryl-[acp] + Malonyl-[acyl-carrier protein] <=> 3-Oxohexanoyl-[acp] + CO2 + Acyl-carrier protein (R04952, EC 2.3.1.179). Catalysed by 3-oxoacyl-[acyl-carrier-protein] synthase II: fabF.
(6) 3-Oxohexanoyl-[acp] <=> (3R)-3-Hydroxyhexanoyl-[acyl-carrier protein]. (3R)-3-Hydroxyhexanoyl-[acyl-carrier protein] + NADP+ <=> 3-Oxohexanoyl-[acp] + NADPH + H+ (R04953, EC 1.1.1.100). Catalysed by 3-oxoacyl-[acyl-carrier protein] reductase: fabG.
(7) (3R)-3-Hydroxyhexanoyl-[acyl-carrier protein] <=> trans-Hex-2-enoyl-[acp]. (3R)-3-Hydroxyhexanoyl-[acyl-carrier protein] <=> trans-Hex-2-enoyl-[acp] + H2O (R04954, EC 4.2.1.59). Catalysed by 3-hydroxyacyl-[acyl-carrier-protein] dehydratase: fabZ.
(8) trans-Hex-2-enoyl-[acp] <=> Hexanoyl-[acp]. Hexanoyl-[acp] + NAD+ <=> trans-Hex-2-enoyl-[acp] + NADH + H+ (R04955, EC 1.3.1.9). Catalysed by enoyl-[acyl-carrier protein] reductase / trans-2-enoyl-CoA reductase (NAD+): H9L18_06300; enoyl-[acyl-carrier protein] reductase II: H9L18_01560, fabK.
(9) Hexanoyl-[acp] + Malonyl-[acyl-carrier protein] => 3-Oxooctanoyl-[acp]. Hexanoyl-[acp] + Malonyl-[acyl-carrier protein] <=> 3-Oxooctanoyl-[acp] + CO2 + Acyl-carrier protein (R04957, EC 2.3.1.179). Catalysed by 3-oxoacyl-[acyl-carrier-protein] synthase II: fabF.
(10) 3-Oxooctanoyl-[acp] <=> (3R)-3-Hydroxyoctanoyl-[acyl-carrier protein]. (3R)-3-Hydroxyoctanoyl-[acyl-carrier protein] + NADP+ <=> 3-Oxooctanoyl-[acp] + NADPH + H+ (R04536, EC 1.1.1.100). Catalysed by 3-oxoacyl-[acyl-carrier protein] reductase: fabG.
(11) (3R)-3-Hydroxyoctanoyl-[acyl-carrier protein] <=> trans-Oct-2-enoyl-[acp]. (3R)-3-Hydroxyoctanoyl-[acyl-carrier protein] <=> trans-Oct-2-enoyl-[acp] + H2O (R04537, EC 4.2.1.59). Catalysed by 3-hydroxyacyl-[acyl-carrier-protein] dehydratase: fabZ.
(12) trans-Oct-2-enoyl-[acp] <=> Octanoyl-[acp]. Octanoyl-[acp] + NAD+ <=> trans-Oct-2-enoyl-[acp] + NADH + H+ (R04958, EC 1.3.1.9). Catalysed by enoyl-[acyl-carrier protein] reductase / trans-2-enoyl-CoA reductase (NAD+): H9L18_06300; enoyl-[acyl-carrier protein] reductase II: H9L18_01560, fabK.
(13) Octanoyl-[acp] + Malonyl-[acyl-carrier protein] => 3-Oxodecanoyl-[acp]. Octanoyl-[acp] + Malonyl-[acyl-carrier protein] <=> 3-Oxodecanoyl-[acp] + CO2 + Acyl-carrier protein (R04960, EC 2.3.1.179). Catalysed by 3-oxoacyl-[acyl-carrier-protein] synthase II: fabF.
(14) 3-Oxodecanoyl-[acp] <=> (3R)-3-Hydroxydecanoyl-[acyl-carrier protein]. (3R)-3-Hydroxydecanoyl-[acyl-carrier protein] + NADP+ <=> 3-Oxodecanoyl-[acp] + NADPH (R04534, EC 1.1.1.100). Catalysed by 3-oxoacyl-[acyl-carrier protein] reductase: fabG.
(15) (3R)-3-Hydroxydecanoyl-[acyl-carrier protein] <=> trans-Dec-2-enoyl-[acp]. (3R)-3-Hydroxydecanoyl-[acyl-carrier protein] <=> trans-Dec-2-enoyl-[acp] + H2O (R04535, EC 4.2.1.59). Catalysed by 3-hydroxyacyl-[acyl-carrier-protein] dehydratase: fabZ.
(16) trans-Dec-2-enoyl-[acp] <=> Decanoyl-[acp]. Decanoyl-[acp] + NAD+ <=> trans-Dec-2-enoyl-[acp] + NADH + H+ (R04961, EC 1.3.1.9). Catalysed by enoyl-[acyl-carrier protein] reductase / trans-2-enoyl-CoA reductase (NAD+): H9L18_06300; enoyl-[acyl-carrier protein] reductase II: H9L18_01560, fabK.
(17) Decanoyl-[acp] + Malonyl-[acyl-carrier protein] => 3-Oxododecanoyl-[acp]. Decanoyl-[acp] + Malonyl-[acyl-carrier protein] <=> 3-Oxododecanoyl-[acp] + CO2 + Acyl-carrier protein (R04963, EC 2.3.1.179). Catalysed by 3-oxoacyl-[acyl-carrier-protein] synthase II: fabF.
(18) 3-Oxododecanoyl-[acp] <=> (3R)-3-Hydroxydodecanoyl-[acyl-carrier protein]. (3R)-3-Hydroxydodecanoyl-[acyl-carrier protein] + NADP+ <=> 3-Oxododecanoyl-[acp] + NADPH + H+ (R04964, EC 1.1.1.100). Catalysed by 3-oxoacyl-[acyl-carrier protein] reductase: fabG.
(19) (3R)-3-Hydroxydodecanoyl-[acyl-carrier protein] <=> trans-Dodec-2-enoyl-[acp]. (3R)-3-Hydroxydodecanoyl-[acyl-carrier protein] <=> trans-Dodec-2-enoyl-[acp] + H2O (R04965, EC 4.2.1.59). Catalysed by 3-hydroxyacyl-[acyl-carrier-protein] dehydratase: fabZ.
(20) trans-Dodec-2-enoyl-[acp] <=> Dodecanoyl-[acyl-carrier protein]. Dodecanoyl-[acyl-carrier protein] + NAD+ <=> trans-Dodec-2-enoyl-[acp] + NADH + H+ (R04724, EC 1.3.1.9). Catalysed by enoyl-[acyl-carrier protein] reductase / trans-2-enoyl-CoA reductase (NAD+): H9L18_06300; enoyl-[acyl-carrier protein] reductase II: H9L18_01560, fabK.
(21) Dodecanoyl-[acyl-carrier protein] + Malonyl-[acyl-carrier protein] => 3-Oxotetradecanoyl-[acp]. Dodecanoyl-[acyl-carrier protein] + Malonyl-[acyl-carrier protein] <=> 3-Oxotetradecanoyl-[acp] + CO2 + Acyl-carrier protein (R04726, EC 2.3.1.179). Catalysed by 3-oxoacyl-[acyl-carrier-protein] synthase II: fabF.
(22) 3-Oxotetradecanoyl-[acp] <=> (3R)-3-Hydroxytetradecanoyl-[acyl-carrier protein]. (3R)-3-Hydroxytetradecanoyl-[acyl-carrier protein] + NADP+ <=> 3-Oxotetradecanoyl-[acp] + NADPH + H+ (R04566, EC 1.1.1.100). Catalysed by 3-oxoacyl-[acyl-carrier protein] reductase: fabG.
(23) (3R)-3-Hydroxytetradecanoyl-[acyl-carrier protein] <=> trans-Tetradec-2-enoyl-[acp]. (3R)-3-Hydroxytetradecanoyl-[acyl-carrier protein] <=> trans-Tetradec-2-enoyl-[acp] + H2O (R04568, EC 4.2.1.59). Catalysed by 3-hydroxyacyl-[acyl-carrier-protein] dehydratase: fabZ.
(24) trans-Tetradec-2-enoyl-[acp] <=> Tetradecanoyl-[acp]. Tetradecanoyl-[acp] + NAD+ <=> trans-Tetradec-2-enoyl-[acp] + NADH + H+ (R04966, EC 1.3.1.9). Catalysed by enoyl-[acyl-carrier protein] reductase / trans-2-enoyl-CoA reductase (NAD+): H9L18_06300; enoyl-[acyl-carrier protein] reductase II: H9L18_01560, fabK.
(25) Tetradecanoyl-[acp] + Malonyl-[acyl-carrier protein] => 3-Oxohexadecanoyl-[acp]. Tetradecanoyl-[acp] + Malonyl-[acyl-carrier protein] <=> 3-Oxohexadecanoyl-[acp] + CO2 + Acyl-carrier protein (R04968, EC 2.3.1.179). Catalysed by 3-oxoacyl-[acyl-carrier-protein] synthase II: fabF.
(26) 3-Oxohexadecanoyl-[acp] <=> (3R)-3-Hydroxypalmitoyl-[acyl-carrier protein]. (3R)-3-Hydroxypalmitoyl-[acyl-carrier protein] + NADP+ <=> 3-Oxohexadecanoyl-[acp] + NADPH + H+ (R04543, EC 1.1.1.100). Catalysed by 3-oxoacyl-[acyl-carrier protein] reductase: fabG.
(27) (3R)-3-Hydroxypalmitoyl-[acyl-carrier protein] <=> trans-Hexadec-2-enoyl-[acp]. (3R)-3-Hydroxypalmitoyl-[acyl-carrier protein] <=> trans-Hexadec-2-enoyl-[acp] + H2O (R04544, EC 4.2.1.59). Catalysed by 3-hydroxyacyl-[acyl-carrier-protein] dehydratase: fabZ.
(28) trans-Hexadec-2-enoyl-[acp] <=> Hexadecanoyl-[acp]. Hexadecanoyl-[acp] + NAD+ <=> trans-Hexadec-2-enoyl-[acp] + NADH + H+ (R04969, EC 1.3.1.9). Catalysed by enoyl-[acyl-carrier protein] reductase / trans-2-enoyl-CoA reductase (NAD+): H9L18_06300; enoyl-[acyl-carrier protein] reductase II: H9L18_01560, fabK.

Reaction sequence 2 (genes listed for only part of it):
(1) Acetyl-CoA <=> Malonyl-CoA. ATP + Acetyl-CoA + HCO3- <=> ADP + Orthophosphate + Malonyl-CoA (R00742, EC 6.4.1.2). Catalysed by acetyl-CoA carboxylase, biotin carboxylase subunit: H9L18_09120; acetyl-CoA carboxylase carboxyl transferase subunit alpha: H9L18_09110; acetyl-CoA carboxylase carboxyl transferase subunit beta: H9L18_09115; acetyl-CoA carboxylase biotin carboxyl carrier protein: accB (H9L18_09130).
(2) Malonyl-CoA => Malonyl-[acyl-carrier protein]. Malonyl-CoA + Acyl-carrier protein <=> CoA + Malonyl-[acyl-carrier protein] (R01626, EC 2.3.1.39). Catalysed by [acyl-carrier-protein] S-malonyltransferase: fabD (H9L18_09145).
(3) From the substrate of step 1: Acetyl-CoA => Acetyl-[acyl-carrier protein]. Reaction R01624. No gene is listed for this step.
(4) Acetyl-[acyl-carrier protein] + Malonyl-[acyl-carrier protein] => Acetoacetyl-[acp]. Reaction R04355 (fabF), as in step 1 of reaction sequence 1.
* Alternative to steps 3-4: Acetyl-CoA + Malonyl-[acyl-carrier protein] => Acetoacetyl-[acp]. Acetyl-CoA + Malonyl-[acyl-carrier protein] <=> Acetoacetyl-[acp] + CoA + CO2 (R10707, EC 2.3.1.180). Catalysed by 3-oxoacyl-[acyl-carrier-protein] synthase III: H9L18_09160.

Further reactions:
* Acyl-[acyl-carrier protein] + Malonyl-[acyl-carrier protein] => 3-Oxoacyl-[acyl-carrier protein]. Acyl-[acyl-carrier protein] + Malonyl-[acyl-carrier protein] <=> 3-Oxoacyl-[acyl-carrier protein] + CO2 + Acyl-carrier protein (R02768, EC 2.3.1.179). Catalysed by 3-oxoacyl-[acyl-carrier-protein] synthase II: fabF.
* 3-Oxoacyl-[acyl-carrier protein] <=> (3R)-3-Hydroxyacyl-[acyl-carrier protein]. (3R)-3-Hydroxyacyl-[acyl-carrier protein] + NADP+ <=> 3-Oxoacyl-[acyl-carrier protein] + NADPH + H+ (R02767, EC 1.1.1.100). Catalysed by 3-oxoacyl-[acyl-carrier protein] reductase: fabG.
* (3R)-3-Hydroxyacyl-[acyl-carrier protein] <=> trans-2,3-Dehydroacyl-[acyl-carrier protein]. (3R)-3-Hydroxyacyl-[acyl-carrier protein] <=> trans-2,3-Dehydroacyl-[acyl-carrier protein] + H2O (R10208, EC 4.2.1.59). Catalysed by 3-hydroxyacyl-[acyl-carrier-protein] dehydratase: fabZ.
* trans-2,3-Dehydroacyl-[acyl-carrier protein] <=> Acyl-[acyl-carrier protein]. Acyl-[acyl-carrier protein] + NAD+ <=> trans-2,3-Dehydroacyl-[acyl-carrier protein] + NADH + H+ (R01403, EC 1.3.1.9). Catalysed by enoyl-[acyl-carrier protein] reductase / trans-2-enoyl-CoA reductase (NAD+): H9L18_06300; enoyl-[acyl-carrier protein] reductase II: H9L18_01560, fabK.
* Hexadecanoyl-[acp] + Malonyl-[acyl-carrier protein] => 3-Oxostearoyl-[acp]. Hexadecanoyl-[acp] + Malonyl-[acyl-carrier protein] <=> 3-Oxostearoyl-[acp] + Acyl-carrier protein + CO2 (R07762, EC 2.3.1.179). Catalysed by 3-oxoacyl-[acyl-carrier-protein] synthase II: fabF.
* 3-Oxostearoyl-[acp] <=> (3R)-3-Hydroxyoctadecanoyl-[acyl-carrier protein]. 3-Oxostearoyl-[acp] + NADPH + H+ <=> (3R)-3-Hydroxyoctadecanoyl-[acyl-carrier protein] + NADP+ (R07763, EC 1.1.1.100). Catalysed by 3-oxoacyl-[acyl-carrier protein] reductase: fabG.
* (3R)-3-Hydroxyoctadecanoyl-[acyl-carrier protein] <=> (2E)-Octadecenoyl-[acp]. (3R)-3-Hydroxyoctadecanoyl-[acyl-carrier protein] <=> (2E)-Octadecenoyl-[acp] + H2O (R07764, EC 2.3.1.-, 4.2.1.-). Catalysed by 3-hydroxyacyl-[acyl-carrier-protein] dehydratase: fabZ.
* (2E)-Octadecenoyl-[acp] <=> Octadecanoyl-[acyl-carrier protein]. (2E)-Octadecenoyl-[acp] + NADH + H+ <=> Octadecanoyl-[acyl-carrier protein] + NAD+ (R07765, EC 1.3.1.9). Catalysed by enoyl-[acyl-carrier protein] reductase II: H9L18_01560, fabK.
* trans-Dec-2-enoyl-[acp] <=> cis-Dec-3-enoyl-[acp] (R07639, EC 5.3.3.14). Catalysed by trans-2-decenoyl-[acyl-carrier protein] isomerase: H9L18_12185.

Compounds on the reference map, across all species:
Acetyl-CoA; Malonyl-CoA; Palmitoyl-CoA; Acyl-[acyl-carrier protein]; Acyl-carrier protein; Hexadecanoic acid; Malonate; Long-chain fatty acid; 3-Oxoacyl-[acyl-carrier protein]; trans-2,3-Dehydroacyl-[acyl-carrier protein]; (9Z)-Octadecenoic acid; Oleoyl-[acyl-carrier protein]; Malonyl-[acyl-carrier protein]; (3R)-3-Hydroxyacyl-[acyl-carrier protein]; Octadecanoic acid; Decanoic acid; Dodecanoic acid; Long-chain acyl-CoA; Acetyl-[acyl-carrier protein]; Octadecanoyl-[acyl-carrier protein]; cis-Dec-3-enoyl-[acp]; But-2-enoyl-[acyl-carrier protein]; (3R)-3-Hydroxybutanoyl-[acyl-carrier protein]; (3R)-3-Hydroxydecanoyl-[acyl-carrier protein]; (3R)-3-Hydroxyoctanoyl-[acyl-carrier protein]; (3R)-3-Hydroxypalmitoyl-[acyl-carrier protein]; (3R)-3-Hydroxytetradecanoyl-[acyl-carrier protein]; Dodecanoyl-[acyl-carrier protein]; Acetoacetyl-[acp]; Butyryl-[acp]; 3-Oxohexanoyl-[acp]; (3R)-3-Hydroxyhexanoyl-[acyl-carrier protein]; trans-Hex-2-enoyl-[acp]; Hexanoyl-[acp]; 3-Oxooctanoyl-[acp]; trans-Oct-2-enoyl-[acp]; Octanoyl-[acp]; 3-Oxodecanoyl-[acp]; trans-Dec-2-enoyl-[acp]; Decanoyl-[acp]; 3-Oxododecanoyl-[acp]; (3R)-3-Hydroxydodecanoyl-[acyl-carrier protein]; trans-Dodec-2-enoyl-[acp]; 3-Oxotetradecanoyl-[acp]; trans-Tetradec-2-enoyl-[acp]; Tetradecanoyl-[acp]; 3-Oxohexadecanoyl-[acp]; trans-Hexadec-2-enoyl-[acp]; Hexadecanoyl-[acp]; Octanoic acid; Tetradecanoic acid; (9Z)-Hexadecenoic acid; 3-Oxostearoyl-[acp]; (3R)-3-Hydroxyoctadecanoyl-[acyl-carrier protein]; (2E)-Octadecenoyl-[acp]; Hexadecenoyl-[acyl-carrier protein]; Long-chain acyl-[acyl-carrier protein]; n-7 Unsaturated acyl-[acyl-carrier protein]

This pathway is Fatty acid biosynthesis - Vagococcus carniphilus.
KEGG pathway vcp00061
Class: Metabolism > Lipid metabolism

Modules complete in this genome:
* Fatty acid biosynthesis, initiation (M00082)
* Fatty acid biosynthesis, elongation (M00083)

Related pathways:
* Citrate cycle (TCA cycle); Fatty acid degradation; Mycolic acid biosynthesis; beta-Alanine metabolism; Glycerolipid metabolism; Glycerophospholipid metabolism; Pyruvate metabolism; Lipoic acid metabolism
